KBase model GCF_000014005.1: Glycerophospholipid metabolism
Organism: Candidatus Koribacter versatilis Ellin345
49 reactions and 13 genes.
The model file names no subsystems; reactions are grouped by the subsystem or pathway that their identifiers have in BiGG, VMH, KEGG or MetaCyc, so a group may be only a fragment of its pathway.

1. 1-tetradecanoyl-sn-glycerol 3-phosphate O-acyltransferase (n-C14:0), EC 2.3.1.51
   H+ + Myristoyl-ACP + 1-tetradecanoyl-sn-glycerol 3-phosphate => ACP + 1,2-ditetradecanoyl-sn-glycerol 3-phosphate  (cytosol)
   Genes: ACID345_RS00620 and ACID345_RS13485

2. CDP-diacylglycerol synthetase (n-C14:0), EC 2.7.7.41
   CTP + 1,2-ditetradecanoyl-sn-glycerol 3-phosphate <=> PPi + H+ + CDP-1,2-ditetradecanoylglycerol  (cytosol)
   Genes: ACID345_RS07300

3. Phosphatidylserine syntase (n-C14:0), EC 2.7.8.8
   L-Serine + CDP-1,2-ditetradecanoylglycerol => CMP + 2 H+ + phosphatidylserine ditetradecanoyl  (cytosol)
   Genes: ACID345_RS12165

4. Phosphatidylserine decarboxylase (n-C14:0), EC 4.1.1.65
   2 H+ + phosphatidylserine ditetradecanoyl <=> CO2 + phosphatidylethanolamine ditetradecanoyl  (cytosol)
   Genes: ACID345_RS12170

5. Phosphatidylglycerol synthase (n-C14:0), EC 2.7.8.5
   Glycerol-3-phosphate + CDP-1,2-ditetradecanoylglycerol <=> CMP + Phosphatidylglycerophosphate ditetradecanoyl  (cytosol)
   Genes: ACID345_RS20720 and ACID345_RS21355 and ACID345_RS02815

6. phosphatidylglycerol phosphate phosphatase (n-C14:0), EC 3.1.3.27
   H2O + Phosphatidylglycerophosphate ditetradecanoyl => Phosphate + H+ + Phosphatidylglycerol ditetradecanoyl  (cytosol)
   Genes: ACID345_RS11025

7. Glycerophosphodiester phosphodiesterase (Glycerophosphoglycerol), EC 3.1.4.46
   H2O + Glycerophosphoglycerol => H+ + Glycerol-3-phosphate + Glycerol  (cytosol)
   Genes: ACID345_RS11245

8. sn-Glycerol-3-phosphate:NADP+ 2-oxidoreductase, EC 1.1.1.94
   NADP + Glycerol-3-phosphate <=> NADPH + H+ + Glycerone-phosphate  (cytosol)
   Genes: ACID345_RS11000

9. sn-Glycerol-3-phosphate:NAD+ 2-oxidoreductase, EC 1.1.1.8, 1.1.1.94
   NAD + Glycerol-3-phosphate <=> NADH + H+ + Glycerone-phosphate  (cytosol)
   Genes: ACID345_RS11000

10. sn-Glycerol-3-phosphate:(acceptor) 2-oxidoreductase, EC 1.1.5.3, 1.1.99.5
   FAD + H+ + Glycerol-3-phosphate <=> Glycerone-phosphate + FADH2  (cytosol)
   Genes: ACID345_RS17115 and ACID345_RS19120

11. Phosphatidylglycerol synthase (n-C16:0), EC 2.7.8.5
   Glycerol-3-phosphate + CDP-1,2-dihexadecanoylglycerol <=> CMP + Phosphatidylglycerophosphate dihexadecanoyl  (cytosol)
   Genes: ACID345_RS20720 and ACID345_RS21355 and ACID345_RS02815

12. phosphatidylglycerol phosphate phosphatase (n-C16:0), EC 3.1.3.27
   H2O + Phosphatidylglycerophosphate dihexadecanoyl => Phosphate + H+ + Phosphatidylglycerol dihexadecanoyl  (cytosol)
   Genes: ACID345_RS11025

13. Phosphatidylglycerol synthase (n-C18:1), EC 2.7.8.5
   Glycerol-3-phosphate + CDP-1,2-dioctadec-11-enoylglycerol <=> CMP + Phosphatidylglycerophosphate dioctadec-11-enoyl  (cytosol)
   Genes: ACID345_RS20720 and ACID345_RS21355 and ACID345_RS02815

14. phosphatidylglycerol phosphate phosphatase (n-C18:1), EC 3.1.3.27
   H2O + Phosphatidylglycerophosphate dioctadec-11-enoyl => Phosphate + H+ + Phosphatidylglycerol dioctadec-11-enoyl  (cytosol)
   Genes: ACID345_RS11025

15. Phosphatidylglycerol synthase (n-C18:0), EC 2.7.8.5
   Glycerol-3-phosphate + CDP-1,2-dioctadecanoylglycerol <=> CMP + Phosphatidylglycerophosphate dioctadecanoyl  (cytosol)
   Genes: ACID345_RS02815 and ACID345_RS21355 and ACID345_RS20720

16. phosphatidylglycerol phosphate phosphatase (n-C18:0), EC 3.1.3.27
   H2O + Phosphatidylglycerophosphate dioctadecanoyl => Phosphate + H+ + Phosphatidylglycerol dioctadecanoyl  (cytosol)
   Genes: ACID345_RS11025

17. Phosphatidylglycerol synthase (n-C14:1), EC 2.7.8.5
   Glycerol-3-phosphate + CDP-1,2-ditetradec-7-enoylglycerol <=> CMP + Phosphatidylglycerophosphate ditetradec-7-enoyl  (cytosol)
   Genes: ACID345_RS02815 and ACID345_RS21355 and ACID345_RS20720

18. phosphatidylglycerol phosphate phosphatase (n-C14:1), EC 3.1.3.27
   H2O + Phosphatidylglycerophosphate ditetradec-7-enoyl => Phosphate + H+ + Phosphatidylglycerol ditetradec-7-enoyl  (cytosol)
   Genes: ACID345_RS11025

19. Phosphatidylglycerol synthase (n-C12:0), EC 2.7.8.5
   Glycerol-3-phosphate + CDP-1,2-didodecanoylglycerol <=> CMP + Phosphatidylglycerophosphate didodecanoyl  (cytosol)
   Genes: ACID345_RS02815 and ACID345_RS21355 and ACID345_RS20720

20. phosphatidylglycerol phosphate phosphatase (n-C14:0), EC 3.1.3.27
   H2O + Phosphatidylglycerophosphate didodecanoyl => Phosphate + H+ + Phosphatidylglycerol didodecanoyl  (cytosol)
   Genes: ACID345_RS11025

21. Phosphatidylglycerol synthase (n-C16:1), EC 2.7.8.5
   Glycerol-3-phosphate + CDP-1,2-dihexadec-9-enoylglycerol <=> CMP + Phosphatidylglycerophosphate dihexadec-9-enoyl  (cytosol)
   Genes: ACID345_RS02815 and ACID345_RS21355 and ACID345_RS20720

22. phosphatidylglycerol phosphate phosphatase (n-C16:1), EC 3.1.3.27
   H2O + Phosphatidylglycerophosphate dihexadec-9-enoyl => Phosphate + H+ + Phosphatidylglycerol dihexadec-9-enoyl  (cytosol)
   Genes: ACID345_RS11025

23. glycerol-3-phosphate acyltransferase (C18:0), EC 2.3.1.15
   H+ + Glycerol-3-phosphate + Octadecanoyl-ACP => ACP + 1-octadecanoyl-sn-glycerol 3-phosphate  (cytosol)

24. 1-octadecanoyl-sn-glycerol 3-phosphate O-acyltransferase (n-C18:0), EC 2.3.1.51
   2 H+ + Octadecanoyl-ACP + 1-octadecanoyl-sn-glycerol 3-phosphate => ACP + 1,2-dioctadecanoyl-sn-glycerol 3-phosphate  (cytosol)
   Genes: ACID345_RS00620 and ACID345_RS13485

25. CDP-diacylglycerol synthetase (n-C18:0), EC 2.7.7.41
   CTP + 1,2-dioctadecanoyl-sn-glycerol 3-phosphate <=> PPi + H+ + CDP-1,2-dioctadecanoylglycerol  (cytosol)
   Genes: ACID345_RS07300

26. Phosphatidylserine syntase (n-C18:0), EC 2.7.8.8
   L-Serine + CDP-1,2-dioctadecanoylglycerol => CMP + 2 H+ + phosphatidylserine dioctadecanoyl  (cytosol)
   Genes: ACID345_RS12165

27. Phosphatidylserine decarboxylase (n-C18:0), EC 4.1.1.65
   2 H+ + phosphatidylserine dioctadecanoyl <=> CO2 + phosphatidylethanolamine dioctadecanoyl  (cytosol)
   Genes: ACID345_RS12170

28. 1-tetradecanoyl-sn-glycerol 3-phosphate O-acyltransferase (n-C12:0), EC 2.3.1.51
   H+ + Dodecanoyl-ACP + 1-dodecanoyl-sn-glycerol 3-phosphate => ACP + 1,2-didodecanoyl-sn-glycerol 3-phosphate  (cytosol)
   Genes: ACID345_RS00620 and ACID345_RS13485

29. CDP-diacylglycerol synthetase (n-C12:0), EC 2.7.7.41
   CTP + 1,2-didodecanoyl-sn-glycerol 3-phosphate <=> PPi + H+ + CDP-1,2-didodecanoylglycerol  (cytosol)
   Genes: ACID345_RS07300

30. Phosphatidylserine syntase (n-C12:0), EC 2.7.8.8
   L-Serine + CDP-1,2-didodecanoylglycerol => CMP + 2 H+ + phosphatidylserine didodecanoyl  (cytosol)
   Genes: ACID345_RS12165

31. Phosphatidylserine decarboxylase (n-C12:0), EC 4.1.1.65
   2 H+ + phosphatidylserine didodecanoyl <=> CO2 + phosphatidylethanolamine didodecanoyl  (cytosol)
   Genes: ACID345_RS12170

32. sn-Glycero-3-phosphocholine glycerophosphohydrolase, EC 3.1.4.2, 3.1.4.46
   H2O + Glycerophosphocholine => H+ + Glycerol-3-phosphate + Choline  (cytosol)
   Genes: ACID345_RS11245

33. 1-hexadecanoyl-sn-glycerol 3-phosphate O-acyltransferase (n-C16:0), EC 2.3.1.51
   H+ + Palmitoyl-ACP + 1-hexadecanoyl-sn-glycerol 3-phosphate => ACP + 1,2-dihexadecanoyl-sn-glycerol 3-phosphate  (cytosol)
   Genes: ACID345_RS00620 and ACID345_RS13485

34. CDP-diacylglycerol synthetase (n-C16:0), EC 2.7.7.41
   CTP + 1,2-dihexadecanoyl-sn-glycerol 3-phosphate <=> PPi + H+ + CDP-1,2-dihexadecanoylglycerol  (cytosol)
   Genes: ACID345_RS07300

35. Phosphatidylserine syntase (n-C16:0), EC 2.7.8.8
   L-Serine + CDP-1,2-dihexadecanoylglycerol => CMP + 2 H+ + phosphatidylserine dihexadecanoyl  (cytosol)
   Genes: ACID345_RS12165

36. Phosphatidylserine decarboxylase (n-C16:0), EC 4.1.1.65
   2 H+ + phosphatidylserine dihexadecanoyl <=> CO2 + phosphatidylethanolamine dihexadecanoyl  (cytosol)
   Genes: ACID345_RS12170

37. 1-tetradec-7-enoyl-sn-glycerol 3-phosphate O-acyltransferase (n-C14:1), EC 2.3.1.51
   H+ + Tetradecenoyl-ACP + 1-tetradec-7-enoyl-sn-glycerol 3-phosphate => ACP + 1,2-ditetradec-7-enoyl-sn-glycerol 3-phosphate  (cytosol)
   Genes: ACID345_RS00620 and ACID345_RS13485

38. CDP-diacylglycerol synthetase (n-C14:1), EC 2.7.7.41
   CTP + 1,2-ditetradec-7-enoyl-sn-glycerol 3-phosphate <=> PPi + H+ + CDP-1,2-ditetradec-7-enoylglycerol  (cytosol)
   Genes: ACID345_RS07300

39. Phosphatidylserine syntase (n-C14:1), EC 2.7.8.8
   L-Serine + CDP-1,2-ditetradec-7-enoylglycerol => CMP + 2 H+ + phosphatidylserine ditetradec-7-enoyl  (cytosol)
   Genes: ACID345_RS12165

40. Phosphatidylserine decarboxylase (n-C14:1), EC 4.1.1.65
   2 H+ + phosphatidylserine ditetradec-7-enoyl <=> CO2 + phosphatidylethanolamine ditetradec-7-enoyl  (cytosol)
   Genes: ACID345_RS12170

41. 1-octadec-7-enoyl-sn-glycerol 3-phosphate O-acyltransferase (n-C18:1), EC 2.3.1.51
   H+ + Octadecenoyl-ACP + 1-octadec-11-enoyl-sn-glycerol 3-phosphate => ACP + 1,2-dioctadec-11-enoyl-sn-glycerol 3-phosphate  (cytosol)
   Genes: ACID345_RS00620 and ACID345_RS13485

42. CDP-diacylglycerol synthetase (n-C18:1), EC 2.7.7.41
   CTP + 1,2-dioctadec-11-enoyl-sn-glycerol 3-phosphate <=> PPi + H+ + CDP-1,2-dioctadec-11-enoylglycerol  (cytosol)
   Genes: ACID345_RS07300

43. Phosphatidylserine syntase (n-C18:1), EC 2.7.8.8
   L-Serine + CDP-1,2-dioctadec-11-enoylglycerol => CMP + 2 H+ + phosphatidylserine dioctadec-11-enoyl  (cytosol)
   Genes: ACID345_RS12165

44. Phosphatidylserine decarboxylase (n-C18:1), EC 4.1.1.65
   2 H+ + phosphatidylserine dioctadec-11-enoyl <=> CO2 + phosphatidylethanolamine dioctadec-11-enoyl  (cytosol)
   Genes: ACID345_RS12170

45. sn-Glycero-3-phosphoethanolamine glycerophosphohydrolase, EC 3.1.4.2, 3.1.4.46
   H2O + Glycerophosphoethanolamine => H+ + Glycerol-3-phosphate + Aminoethanol  (cytosol)
   Genes: ACID345_RS11245

46. 1-hexadec-7-enoyl-sn-glycerol 3-phosphate O-acyltransferase (n-C16:1), EC 2.3.1.51
   H+ + Hexadecenoyl-ACP + 1-hexadec-9-enoyl-sn-glycerol 3-phosphate => ACP + 1,2-dihexadec-9-enoyl-sn-glycerol 3-phosphate  (cytosol)
   Genes: ACID345_RS00620 and ACID345_RS13485

47. CDP-diacylglycerol synthetase (n-C16:1), EC 2.7.7.41
   CTP + 1,2-dihexadec-9-enoyl-sn-glycerol 3-phosphate <=> PPi + H+ + CDP-1,2-dihexadec-9-enoylglycerol  (cytosol)
   Genes: ACID345_RS07300

48. Phosphatidylserine syntase (n-C16:1), EC 2.7.8.8
   L-Serine + CDP-1,2-dihexadec-9-enoylglycerol => CMP + 2 H+ + phosphatidylserine dihexadec-9-enoyl  (cytosol)
   Genes: ACID345_RS12165

49. Phosphatidylserine decarboxylase (n-C16:1), EC 4.1.1.65
   2 H+ + phosphatidylserine dihexadec-9-enoyl <=> CO2 + phosphatidylethanolamine dihexadec-9enoyl  (cytosol)
   Genes: ACID345_RS12170

Genes: ACID345_RS00620, ACID345_RS13485, ACID345_RS07300, ACID345_RS12165, ACID345_RS11245, ACID345_RS12170, ACID345_RS11025, ACID345_RS11000, ACID345_RS20720, ACID345_RS21355, ACID345_RS02815, ACID345_RS17115, ACID345_RS19120